Pathway: Efferocytosis - Eurypyga helias (sunbittern)
KEGG pathway ehs04148
Organism: Eurypyga helias (sunbittern) (Eukaryotes > Animals > Birds > other Neoaves)
Derived from the reference map by orthology, which does not show that the pathway is active here.
Class: Cellular Processes > Transport and catabolism

[Interactions and regulation (reference wiring, genes placed by orthology)]
CASP3 activates XKR8 group (XKR8, XKR9, XKR4, XKR6).
CASP3 inhibits ATP8A1 group (ATP8A1, ATP11B, 104503260 [ATP11], 104510392 [ATP11]).
XKR8 group binds BSG.
XKR8 group changes state to Phosphatidylserine.
Phosphatidylserine binds 104506327 [MFGE8], GAS6, PROS1, 104505433 [TIMD4] and STAB1/STAB2.
GAS6 binds MERTK and TYRO3.
MERTK indirectly activates MAPK1.
MAPK1 indirectly induces expression of PTGS2 and ATP2A2/104509438 [ATP2A].
PTGS2 indirectly activates Prostaglandin E2.
ATP2A2/104509438 [ATP2A] indirectly inhibits CAMK2D/104511150 [CAMK2].
CAMK2D/104511150 [CAMK2] phosphorylates MAPK12 group (MAPK12, MAPK13, 104503884 [P38], 104506264 [P38]).
MAPK12 group phosphorylates 104507758 [MAPKAPK2].
104507758 [MAPKAPK2] changes state to ALOX5 (phosphorylation).
PROS1 binds MERTK and TYRO3.
104505433 [TIMD4] activates 104507563 [RAC1].
104507563 [RAC1] activates 104507713 [ABCA1].
ATP8A1 group binds CDC50A/104513674 [TMEM30].
ATP8A1 group changes state to Phosphatidylserine.
ATP binds P2RY6/P2RY12/104507609 [P2RY2].
UTP binds P2RY6/P2RY12/104507609 [P2RY2].
Sphingosine 1-phosphate binds S1PR1.
S1PR1 activates NFATC2 group (NFATC2, NFATC1, 104511076 [NFATC1], 104504159 [NFATC3]).
NFATC2 group induces expression of HIF1A/ARNT.
104508922 [CX3CL1] binds CX3CR1.
CX3CR1 indirectly induces expression of MERTK.
THBS1 binds CD36/104508205 [CD36].
CD36/104508205 [CD36] indirectly activates 104504125 [MAP2K1]/104509254 [MAP2K2].
104504125 [MAP2K1]/104509254 [MAP2K2] phosphorylates MAPK1.
ANO6 group (ANO6, ANO4, ANO5, 104503005 [ANO3], 104511288 [ANO3]) changes state to Phosphatidylserine.
104502782 [CALR] binds C1QA/C1QB/C1QC.
ADAM10/ADAM9/104504812 [ADAM9] inhibits MERTK.
JAK2 phosphorylates MAPK1.
DUSP7 group (DUSP7, DUSP5, DUSP4, 104511306 [DUSP2S]) inhibits MAPK1.
PPARG binds 104513387 [RXRA].
PPARG induces expression of MERTK, GAS6, 104506327 [MFGE8] and CD36/104508205 [CD36].

[Genes]
CASP3 (104506672): caspase-3 [K02187; EC 3.4.22.56]
CASP7 (104513561): caspase-7 [K04397; EC 3.4.22.60]
PANX1 (104511649): pannexin-1 [K03443]
104507609: P2Y purinoceptor 2-like [K04269]
P2RY6 (104515184): P2Y purinoceptor 6 [K04272]
P2RY12 (104509299): P2Y purinoceptor 12 [K04298]
S1PR1 (104514847): sphingosine 1-phosphate receptor 1 [K04288]
PLA2G6 (104517289): 85/88 kDa calcium-independent phospholipase A2 [K16343; EC 3.1.1.4]
104507713: ATP-binding cassette sub-family [K05641]
GPR132 (104510139): probable G-protein coupled receptor 132 [K08426]
ADAM10 (104506529): LOW QUALITY PROTEIN: disintegrin and metalloproteinase domain-containing protein 10 [K06704; EC 3.4.24.81]
104508922: flocculation protein FLO11-like [K05508]
CX3CR1 (104506862): CX3C chemokine receptor 1 [K04192]
NFATC2 (104516904): nuclear factor of activated T-cells, cytoplasmic 2 [K17332]
104511076: nuclear factor of activated T-cells, cytoplasmic 1-like [K04446]
NFATC1 (104512549): nuclear factor of activated T-cells, cytoplasmic 1 [K04446]
104504159: LOW QUALITY PROTEIN: nuclear factor of activated T-cells, cytoplasmic 3-like [K17333]
HIF1A (104505286): hypoxia-inducible factor 1-alpha [K08268]
ARNT (104513416): aryl hydrocarbon receptor nuclear translocator [K09097]
JAK2 (104502486): tyrosine-protein kinase JAK2 [K04447; EC 2.7.10.2]
MAPK1 (104516204): mitogen-activated protein kinase 1 [K04371; EC 2.7.11.24]
PPARG (104510785): peroxisome proliferator-activated receptor gamma [K08530]
104513387: retinoic acid receptor RXR-alpha [K08524]
104506327: lactadherin-like [K17253]
GAS6 (104502786): growth arrest-specific protein 6 [K05464]
MERTK (104512473): LOW QUALITY PROTEIN: tyrosine-protein kinase Mer [K05117; EC 2.7.10.1]
104508205: platelet glycoprotein 4-like [K06259]
CD36 (104508725): platelet glycoprotein 4 [K06259]
THBS1 (104508727): thrombospondin-1 [K16857]
104504125: dual specificity mitogen-activated protein kinase kinase 1 [K04368; EC 2.7.12.2]
104509254: dual specificity mitogen-activated protein kinase kinase 2 [K04369; EC 2.7.12.2]
PTGS2 (104508273): prostaglandin G/H synthase 2 [K11987; EC 1.14.99.1]
CREB1 (104510905): cyclic AMP-responsive element-binding protein 1 [K05870]
104509438: sarcoplasmic/endoplasmic reticulum calcium ATPase 3 [K05853; EC 7.2.2.10]
ATP2A2 (104512345): sarcoplasmic/endoplasmic reticulum calcium ATPase 2 [K05853; EC 7.2.2.10]
CAMK2D (104504897): calcium/calmodulin-dependent protein kinase type II subunit delta [K04515; EC 2.7.11.17]
104511150: calcium/calmodulin-dependent protein kinase type II subunit gamma-like [K04515; EC 2.7.11.17]
MAPK12 (104503098): mitogen-activated protein kinase 12 [K04441; EC 2.7.11.24]
104503884: mitogen-activated protein kinase 11-like [K04441; EC 2.7.11.24]
104506264: mitogen-activated protein kinase 14-like [K04441; EC 2.7.11.24]
MAPK13 (104511199): mitogen-activated protein kinase 13 [K04441; EC 2.7.11.24]
104507758: MAP kinase-activated protein kinase 2-like [K04443; EC 2.7.11.1]
ALOX5 (104506301): arachidonate 5-lipoxygenase [K00461; EC 1.13.11.34]
DUSP7 (104506688): dual specificity protein phosphatase 7 [K04459; EC 3.1.3.16, 3.1.3.48]
DUSP5 (104507312): dual specificity protein phosphatase 5 [K04459; EC 3.1.3.16, 3.1.3.48]
104511306: dual specificity protein phosphatase 16-like [K04459; EC 3.1.3.16, 3.1.3.48]
DUSP4 (104513999): LOW QUALITY PROTEIN: dual specificity protein phosphatase 4 [K04459; EC 3.1.3.16, 3.1.3.48]
ANO6 (104516037): anoctamin-6 [K19500]
104503005: anoctamin-3-like [K19498]
104511288: anoctamin-3-like [K19498]
ANO4 (104516406): anoctamin-4 [K19499]
ANO5 (104512535): anoctamin-5 [K19480]
BSG (104513808): LOW QUALITY PROTEIN: basigin [K06535]
XKR8 (104516971): XK-related protein 8 [K26813]
XKR9 (104508398): XK-related protein 9 [K26814]
XKR4 (104509275): XK-related protein 4 [K26811]
XKR6 (104511458): XK-related protein 6 [K26811]
ATP8A1 (104511487): phospholipid-transporting ATPase IA [K14802; EC 7.6.2.1]
104503260: phospholipid-transporting ATPase IG-like [K26934; EC 7.6.2.1]
ATP11B (104503457): probable phospholipid-transporting ATPase IF [K26934; EC 7.6.2.1]
104510392: probable phospholipid-transporting ATPase IH [K26934; EC 7.6.2.1]
CDC50A (104513298): cell cycle control protein 50A [K26935]
104513674: cell cycle control protein 50C-like [K26935]
PROS1 (104509463): vitamin K-dependent protein S [K03908]
ITGB3 (104511830): integrin beta-3 [K06493]
ITGB5 (104505883): integrin beta-5 [K06588]
TYRO3 (104507552): tyrosine-protein kinase receptor TYRO3 [K05116; EC 2.7.10.1]
104505433: T-cell immunoglobulin and mucin domain-containing protein 4-like [K26936]
STAB1 (104506966): stabilin-1 [K19020]
STAB2 (104511327): stabilin-2 [K19013]
CRK (104511028): adapter molecule crk [K04438]
CRKL (104517369): crk-like protein [K04438]
104507563: ras-related C3 botulinum toxin substrate 1-like [K04392]
104504812: disintegrin and metalloproteinase domain-containing protein 9-like [K06834; EC 3.4.24.-]
ADAM9 (104512224): disintegrin and metalloproteinase domain-containing protein 9 [K06834; EC 3.4.24.-]
104502782: calreticulin-like [K08057]
C1QA (104503638): complement C1q subcomponent subunit [K03986]
C1QB (104508731): complement C1q subcomponent subunit [K03987]
C1QC (104505698): complement C1q subcomponent subunit [K03988]

[Compounds on the reference map, across all species]
ATP; NAD+; S-Adenosyl-L-methionine; D-Glucose; L-Arginine; L-Methionine; UTP; L-Ornithine; Putrescine; Fatty acid; (S)-Lactate; Cholesterol; Prostaglandin E2; Cholesterol ester; Phosphatidylserine; 1-Acyl-sn-glycero-3-phosphocholine; Sphingosine 1-phosphate; Lipoxin A4; 25-Hydroxycholesterol; Cholest-5-ene-3beta,26-diol; Resolvin D1

[Related pathways]
Glycolysis / Gluconeogenesis; Autophagy - animal; Phagosome
